N(7)-methylguanine-tRNA biosynthesis in Cupriavidus plantarum

Class: tRNA modification. Proteins placed by automatic annotation (unreviewed entries).

Member: tRNA (guanine(46)-N(7))-methyltransferase (EC 2.1.1.33). Genes: trmB (C7419_1012171, A0A316F1F8)
  guanosine(46) in tRNA + S-adenosyl-L-methionine = N(7)-methylguanosine(46) in tRNA + S-adenosyl-L-homocysteine [RHEA:42708]
